Organism: Rattus norvegicus (translated from human by orthology)

Regulation collected from pathway and interaction resources:
A6K295 acts on [this gene product] [BioGRID, HINT, HPRD, HuRI, IntAct, Lit-BM-17, PhosphoPoint, SPIKE; PMID 11124804, 12370184, 10022865, 17353931, 18394558, 25502805, 25910212, 32707033, 33961781, 8001816, 8840966, 25416956, 27107012, 31515488, 32296183, 23602568, 26186194, 16713569]
A0A8I6A6S0 acts on [this gene product] [HINT, HPRD, HuRI, IntAct, Lit-BM-17, PhosphoPoint, SPIKE; PMID 10022865, 11900540, 17353931, 25910212, 32707033, 33961781, 35271311, 8001816, 21988832, 25416956, 27107012, 31515488, 32296183, 23455922, 23602568, 26186194, 17145710]
E2f2 activates [this gene product] [ACSN, SPIKE; PMID 12077144, 18319725]
E2f4 activates [this gene product] [ACSN, SPIKE; PMID 12077144, 18319725]
Tp53 (Cellular tumor antigen p53) activates [this gene product] [HPRD, KEGG, SPIKE; PMID 16169070, 16713569]
Kmt2a activates [this gene product] [SPIKE; PMID 16997566]
Signalling regulators without a cited paper, each activates [this gene product]: Sp1, Tfdp1, Tfdp2 [Wang]
Sp1 (Transcription factor Sp1) induces transcription of [this gene product] [ExTRI, FANTOM4, NTNU.Curated, TFactS, DoRothEA confidence A; PMID 12077144, 15107822, 18642058, 22504641]
A0A0G2JSI8 regulates transcription of [this gene product] [HTRIdb; PMID 20610535]
A6K9B6 induces transcription of [this gene product] [Pavlidis2021; PMID 22465667]
Dnmt3a (DNA (cytosine-5)-methyltransferase 3A) represses transcription of [this gene product] [SIGNOR; PMID 26350239]
E2f4 induces transcription of [this gene product] [PAZAR, ReMap, TFactS, DoRothEA confidence A; PMID 12077144]
Klf1 induces transcription of [this gene product] [ExTRI, SIGNOR; PMID 17442339]
Nr4a2 induces transcription of [this gene product] [ExTRI, NTNU.Curated; PMID 21076412]
Yy1 induces transcription of [this gene product] [NTNU.Curated, ReMap, DoRothEA confidence D; PMID 22504641]
Transcription factors without a cited paper, each regulates transcription of [this gene product]: Kmt2a [KEGG, ReMap, DoRothEA confidence B]
Transcription factors without a cited paper, each induces transcription of [this gene product]: Tcf3 [KEGG-MEDICUS]
Binding partners, no direction known: A6IXY6 [HINT, IntAct; PMID 25910212, 25416956, 31515488]; A6KAN0 [Cui2007, Wang]; Ahcyl1 [HINT, HuRI, IntAct; PMID 25910212, 25416956, 31515488, 32296183]; Aplp1 [HPRD, SPIKE; PMID 16169070]; Ccdc90b [HPRD, SPIKE; PMID 16169070]; Cops6 [HPRD, SPIKE; PMID 16169070]; Drap1 [HPRD, SPIKE; PMID 16169070, 16713569]; Gdf9 [HPRD, SPIKE; PMID 16169070]; Lrif1 [HPRD, SPIKE; PMID 16169070]; Nagk [HINT, IntAct; PMID 25910212, 25416956, 31515488]; Nif3l1 [HINT, IntAct; PMID 25910212, 25416956]; Rel [HINT, IntAct; PMID 25910212, 25416956, 31515488]; Snu13 [HPRD, SPIKE; PMID 16169070]; Tcf12 [HINT, IntAct; PMID 25910212, 25416956, 31515488]; Tle1 [HPRD, SPIKE; PMID 16169070]; Unc119 [HPRD, SPIKE; PMID 16169070]

Target: A6JYZ6
Identifier: A6JYZ6